methylsalicylate degradation

Organism: Rosa multiflora
Source: RmultifloraCyc enzyme list, placed on PMN pathways by enzyme name (computationally predicted pathway/genome database)

Reaction steps:
1. methylsalicylate + H2O => H+ + salicylate + methanol (EC 3.1.1.1; RXNQT-4366)
   enzyme: methylsalicylate esterase, encoded by RMU_SC0000112.1_G000026, RMU_SC0016601.1_G000009, RMU_SC0006774.1_G000015, RMU_SC0002081.1_G000001, RMU_SC0002081.1_G000009
2. acibenzolar-S-methyl + H2O => acibenzolar + methanol (EC 3.1.1.1; RXN18C3-61)
   no enzyme is linked to this step in the database

Genes (5): RMU_SC0000112.1_G000026, RMU_SC0016601.1_G000009, RMU_SC0006774.1_G000015, RMU_SC0002081.1_G000001, RMU_SC0002081.1_G000009

Identifier: PWY18C3-24
Pathway class: Metabolic Clusters; Phenylpropanoid Derivative Degradation
Linked pathways: methylsalicylate -> methylsalicylate biosynthesis
Expected taxonomic range: Magnoliopsida
Expected taxonomic range: Magnoliopsida
References: PMID 2088175, 11459065, 7858199, 17746925, 9489012, 12297650, 18631626, 8758979, 8624439, 17108957, 15337097, 17834449, 12837250, 22785561, 22699612, 19820324, 21535470, 25584724, 27303403, 20687805, 19131332, 17916738, 14673096, 12223676, 15668381, 20621100

Summary (from the reference record of this pathway):
The conversion of methylsalicylate to salicylate is part of the systemic acquired resistance (SAR) in plants. Plant defense is based on the interaction between pathogen and host on the molecular level, often referred to as gene-for-gene interaction [PMID 2088175] which elicits a response such as ion flux changes, increased production of reactive oxygen species (ROS) or the release/production of salicylate, nitric oxide and increased expression of pathogen related (PR) genes [PMID 11459065]. The hydroxybenzoate salicylate has been recognized as a stress hormone that functions as a signal in the SAR pathway in plants [PMID 7858199]. It has been proposed to be involved in the activation of plant defensive actions at both the infection as well as distal, uninfected sites, hence acting systemically. Plants attacked by pathogens often accumulate high amounts of salicylate [PMID 17746925]. Salicylate can be metabolized in plants in various ways and may occur as a methylated [PMID 9489012] (see methylsalicylate biosynthesis) or glucose conjugated compound [PMID 12297650] (compare also with phenylpropanoid volatiles glycoconjugation (tomato)). The expression of pathogen related (PR) genes in tobacco when infected with the tobacco mosaic virus (TMV) is similar to PR gene expressions after treatment with exogenous salicylate [PMID 18631626]. At the same time levels of methylsalicylate rise up in response to pathogen invasion. Aside from pathogen infections systemic acquired resistance (SAR) has been reported to be induced by a number of chemicals such as the above mentioned salicylate but also the synthetic compound acibenzolar-S-methyl [PMID 8758979] and at least for local resistance 2,2,2,2'-tetra-fluoroacetophenone [PMID 20687805, 19131332]. The former is widely used in agriculture because of its low toxicological impact on plants compared to commercially used pesticides [PMID 8624439]. The plant immune system is fine-tuned to attacks of pathogens and may respond directly or indirectly in various ways, for instance in form of a hypersensitive response (HR) [PMID 17108957]. There are still many open questions regarding the SAR immune response in plants but a clearer picture of the process has been obtained over the last years (reviewed in [PMID 7858199]). Although salicylate has been reported to be involved in many developmental processes in plants including thermogenesis [PMID 17834449] and stresses of biotic or abiotic nature the main focus of research was upon its role in plant immune responses and respective signaling pathways. The mechanism through which salicylate operates in the SAR immune response appears to be via methylsalicylate, which functions as a mobile signal in the phloem [PMID 17916738] and is re-converted to salicylate at the target issues by the action of the methylsalicylate esterase. The released salicylate then initiates the SAR response and induces the expression of NPR genes [PMID 15337097]. The latter, particularly NPR1 might be induced via redox changes [PMID 12837250] and has also been shown to interact with other NPR genes [PMID 22785561, 22699612]. However, not all immune responses in plants are upregulated in the same way. Some defense related pathways are responsive to salicylate but independent of NPR1 [PMID 19820324, 21535470]. Consequently, salicylate may not act as an receptor in the traditional sense but through many targets in various developmental processes related to biochemistry, physiology and pathology in plants and animals ([PMID 14673096, 25584724] and summarized in [PMID 27303403]). The purified methylsalicylate esterase from Nicotiana tabacum (SABP2) [PMID 12223676] was studied with respect to local and systemic resistance against the tobacco mosaic virus (TMV) [PMID 14673096]. Biochemical and structural research of the protein revealed the high affinity towards salicylate which allows the regulation of the enzyme at distal, unaffected tissues. The catalytic triad characteristic for the α/β hydrolase superfamily (Ser-81, His-238, and Asp-210) was present in SABP2 with Ser-81 being determined as essential for esterase activity [PMID 15668381]. The SABP2 encoded protein was shown to also catalyze the conversion of acibenzolar-S-methyl to acibenzolar. Interestingly, SABP2 silenced plants treated with acibenzolar-S-methyl (ASM) were unable to induce the expression of pathogenesis related (PR) genes, especially PR-1 whereas the same plants treated with the esterase product, i.e. acibenzolar elicit a SAR response. This indicates that the SABP2 encoded methylsalicylate esterase does not act as receptor in the SAR immune response but rather as a biochemical mediator in the SAR signaling pathway [PMID 20621100]. In contrast to tobacco which has very low concentrations of salicylate in non-induced tissues, potato (Solanum tuberosum) contains naturally rather high amounts of salicylate. Nevertheless, the methylsalicyl esterase (MES1) characterized from potato exhibited not only comparable biochemical properties but also, via its catalyzed reaction to form salicylate from methylsalicylate, elicited corresponding immune responses in this plant. In general, silencing of MES1 in Solanum tuberosum resulted in a different SAR, increased the level of methylsalicylate at induced leaves under concurrent decreased levels of salicylate at distal, untreated tissues and diminished the expression of pathogen-related (PR) genes, e.g. PR-1 [PMID 20687805].
